# Cobalamin transport and metabolism - Brucella melitensis bv. 1 16M
KEGG pathway bmel04980
Organism: Brucella melitensis bv. 1 16M (Prokaryotes > Bacteria > Alphaproteobacteria > Brucella)
Genes are placed on KEGG's reference pathway by orthology. The organism may not use every step.
Class: Organismal Systems > Digestive system

Interactions and regulation (reference wiring, genes placed by orthology)
* DK63_1340 [MMAB] activates Cob(II)alamin by binding.
* Cobamide coenzyme activates DK63_624 [MUT].

Genes
* DK63_1340: cob(I)alamin adenosyltransferase [K00798; EC 2.5.1.17]
* DK63_624: hypothetical protein [K01847; EC 5.4.99.2]
* metH (DK63_1726): methionine synthase [K00548; EC 2.1.1.13]
